Protein modification > phosphorylation > TKL protein kinase superfamily > MLK protein kinase families
Cucumis sativus L., MapMan bin assignment (PLAZA 5.0)

Identifier: 18.4.1.31
Parent bin: Protein modification > phosphorylation > TKL protein kinase superfamily
Child terms with annotated genes: Protein modification > phosphorylation > TKL protein kinase superfamily > MLK protein kinase families > protein kinase (MLK-I) (2); Protein modification > phosphorylation > TKL protein kinase superfamily > MLK protein kinase families > protein kinase (MLK-II) (1); Protein modification > phosphorylation > TKL protein kinase superfamily > MLK protein kinase families > protein kinase (MLK-PP2C) (1)

Protein modification > phosphorylation > TKL protein kinase superfamily > MLK protein kinase families > protein kinase (MLK-I) (2):
CsaV3_3G008440, CsaV3_5G002170

Protein modification > phosphorylation > TKL protein kinase superfamily > MLK protein kinase families > protein kinase (MLK-II) (1):
- CsaV3_3G046340

Protein modification > phosphorylation > TKL protein kinase superfamily > MLK protein kinase families > protein kinase (MLK-PP2C) (1):
CsaV3_3G040010
